Organism: Setaria italica
Source: SetariaCyc table of 20230103 (computationally predicted pathway/genome database)

Reaction steps:
1. L-asparagine + H2O => L-aspartate + ammonium (EC 3.5.1.38, 3.5.1.1; location: periplasm (sensu Gram-negative Bacteria), cytosol)
   enzyme: asparaginase, encoded by Seita.9G175000, Seita.7G264800, Seita.2G208700, Seita.1G245900, Seita.1G245800

Genes (5): Seita.9G175000, Seita.7G264800, Seita.2G208700, Seita.1G245900, Seita.1G245800

Pathway name: L-asparagine degradation I

Identifier: ASPARAGINE-DEG1-PWY
Pathway class: L-asparagine Degradation
Evidence in the reference record: experimental

Summary (from the reference record of this pathway):
Asparagine is the first amino acid discovered in plants. It is the major nitrogen transport and storage compound. In plants, asparagine is further metabolized in two routes, via asparaginase (see asparagine degradation I) or asparagine aminotransferase (see asparagine degradation II). Studies in pea suggested that the predominant route differs in different tissues. The asparaginase pathway predominates in seeds, whereas the aminotransferase pathway predominates in leaves. In the asparaginase pathway, as depicted here, asparagine is deaminated to release aspartate and ammonia. The liberated ammonia is reassimilated and utilized in synthesis of all nitrogen-containing-compounds of the cell and in particular the amino acids. In plants, there is no evidence that the other product aspartate is further metabolized to phosphoenolpyruvate as depicted in the MetaCyc human pathway (asparagine degradation I).
